One subsystem of Aliivibrio_sp__A31_bc75__testmultiplegenomes_RAST_fbamodel_SEED_model (TheMEMOLab/SalmonMicrobialGenomeAtlas_SMGA), a genome-scale metabolic model of Aliivibrio sp.: 64 reactions and 37 genes.
The model file names no subsystems; reactions are grouped by the subsystem or pathway that their identifiers have in BiGG, VMH, KEGG or MetaCyc, so a group may be only a fragment of its pathway.

- ATP + CMP + H+ ⇌ ADP + CDP in the cytosol_0. ATP:CMP phosphotransferase (EC 2.7.4.14, 2.7.4.25), encoded by Aliivibrio_sp._A31_bc75__testmultiplegenomes.RAST.CDS.2701.
- CDP + trdrd → H2O + dCDP + trdox in the cytosol_0. 2'-Deoxycytidine diphosphate:oxidized-thioredoxin 2'-oxidoreductase (EC 1.17.4.1), encoded by Aliivibrio_sp._A31_bc75__testmultiplegenomes.RAST.CDS.656 or Aliivibrio_sp._A31_bc75__testmultiplegenomes.RAST.CDS.655.
- ATP + dCDP ⇌ ADP + dCTP in the cytosol_0. ATP dCDP phosphotransferase (EC 2.7.4.6), encoded by Aliivibrio_sp._A31_bc75__testmultiplegenomes.RAST.CDS.1265.
- dCTP + Cytidine ⇌ CMP + H+ + dCDP in the cytosol_0. dCTP:cytidine 5'-phosphotransferase (EC 2.7.1.48), encoded by Aliivibrio_sp._A31_bc75__testmultiplegenomes.RAST.CDS.2709.
- ATP + H+ + dCMP ⇌ ADP + dCDP in the cytosol_0. ATP dCMP phosphotransferase (EC 2.7.4.14, 2.7.4.25), encoded by Aliivibrio_sp._A31_bc75__testmultiplegenomes.RAST.CDS.2701.
- Uridine + dCTP ⇌ H+ + UMP + dCDP in the cytosol_0. dCTP:uridine 5'-phosphotransferase (EC 2.7.1.48), encoded by Aliivibrio_sp._A31_bc75__testmultiplegenomes.RAST.CDS.2709.
- dATP + Uridine ⇌ H+ + UMP + dADP in the cytosol_0. dATP:uridine 5'-phosphotransferase (EC 2.7.1.48), encoded by Aliivibrio_sp._A31_bc75__testmultiplegenomes.RAST.CDS.2709.
- H2O + UMP → Phosphate + Uridine in the cytosol_0. Uridine 5'-monophosphate phosphohydrolase (EC 3.1.3.5), encoded by (Aliivibrio_sp._A31_bc75__testmultiplegenomes.RAST.CDS.2410 or Aliivibrio_sp._A31_bc75__testmultiplegenomes.RAST.CDS.1829) or (Aliivibrio_sp._A31_bc75__testmultiplegenomes.RAST.CDS.357 or Aliivibrio_sp._A31_bc75__testmultiplegenomes.RAST.CDS.1093 or Aliivibrio_sp._A31_bc75__testmultiplegenomes.RAST.CDS.265 or Aliivibrio_sp._A31_bc75__testmultiplegenomes.RAST.CDS.3741) or Aliivibrio_sp._A31_bc75__testmultiplegenomes.RAST.CDS.2410.
- Uridine + TTP → H+ + UMP + dTDP in the cytosol_0. dTTP:uridine 5'-phosphotransferase (EC 2.7.1.48), encoded by Aliivibrio_sp._A31_bc75__testmultiplegenomes.RAST.CDS.2709.
- dGTP + Uridine ⇌ H+ + UMP + dGDP in the cytosol_0. dGTP:uridine 5'-phosphotransferase (EC 2.7.1.48), encoded by Aliivibrio_sp._A31_bc75__testmultiplegenomes.RAST.CDS.2709.
- ATP + H+ + UMP ⇌ ADP + UDP in the cytosol_0. ATP UMP phosphotransferase (EC 2.7.4.14, 2.7.4.22, 2.7.4.4), encoded by Aliivibrio_sp._A31_bc75__testmultiplegenomes.RAST.CDS.2488.
- Uridine + dUTP ⇌ H+ + UMP + dUDP in the cytosol_0. dUTP:uridine 5'-phosphotransferase (EC 2.7.1.48), encoded by Aliivibrio_sp._A31_bc75__testmultiplegenomes.RAST.CDS.2709.
- ITP + Uridine ⇌ H+ + IDP + UMP in the cytosol_0. ITP:uridine 5'-phosphotransferase (EC 2.7.1.48), encoded by Aliivibrio_sp._A31_bc75__testmultiplegenomes.RAST.CDS.2709.
- ITP + Cytidine ⇌ CMP + H+ + IDP in the cytosol_0. ITP:cytidine 5'-phosphotransferase (EC 2.7.1.48), encoded by Aliivibrio_sp._A31_bc75__testmultiplegenomes.RAST.CDS.2709.
- dUTP + Cytidine ⇌ CMP + H+ + dUDP in the cytosol_0. dUTP:cytidine 5'-phosphotransferase (EC 2.7.1.48), encoded by Aliivibrio_sp._A31_bc75__testmultiplegenomes.RAST.CDS.2709.
- ATP + dUDP ⇌ ADP + dUTP in the cytosol_0. ATP dUDP phosphotransferase (EC 2.7.4.6), encoded by Aliivibrio_sp._A31_bc75__testmultiplegenomes.RAST.CDS.1265.
- ATP + H+ + dUMP ⇌ ADP + dUDP in the cytosol_0. ATP dUMP phosphotransferase (EC 2.7.4.4, 2.7.4.9), encoded by Aliivibrio_sp._A31_bc75__testmultiplegenomes.RAST.CDS.2727.
- dGTP + Cytidine ⇌ CMP + H+ + dGDP in the cytosol_0. dGTP:cytidine 5'-phosphotransferase (EC 2.7.1.48), encoded by Aliivibrio_sp._A31_bc75__testmultiplegenomes.RAST.CDS.2709.
- ATP + dTDP ⇌ ADP + TTP in the cytosol_0. ATP dTDP phosphotransferase (EC 2.7.4.6), encoded by Aliivibrio_sp._A31_bc75__testmultiplegenomes.RAST.CDS.1265.
- TTP + Cytidine → CMP + H+ + dTDP in the cytosol_0. dTTP:cytidine 5'-phosphotransferase (EC 2.7.1.48), encoded by Aliivibrio_sp._A31_bc75__testmultiplegenomes.RAST.CDS.2709.
- ATP + H+ + dTMP ⇌ ADP + dTDP in the cytosol_0. ATP:dTMP phosphotransferase (EC 2.7.4.12, 2.7.4.13, 2.7.4.9), encoded by Aliivibrio_sp._A31_bc75__testmultiplegenomes.RAST.CDS.2727.
- UTP + Uridine → UDP + H+ + UMP in the cytosol_0. UTP:uridine 5'-phosphotransferase (EC 2.7.1.48), encoded by Aliivibrio_sp._A31_bc75__testmultiplegenomes.RAST.CDS.2709.
- Phosphate + Uridine ⇌ Uracil + Ribose 1-phosphate in the cytosol_0. Uridine phosphate alpha D ribosyltransferase (EC 2.4.2.2, 2.4.2.3), encoded by Aliivibrio_sp._A31_bc75__testmultiplegenomes.RAST.CDS.244.
- Uracil + PRPP → PPi + H+ + UMP in the cytosol_0. UMP diphosphate phospho alpha D ribosyltransferase (EC 2.4.2.9), encoded by Aliivibrio_sp._A31_bc75__testmultiplegenomes.RAST.CDS.2520.
- Phosphate + Deoxyuridine ⇌ Uracil + deoxyribose-1-phosphate in the cytosol_0. deoxyuridine:orthophosphate 2-deoxy-D-ribosyltransferase (EC 2.4.2.1, 2.4.2.23, 2.4.2.3), encoded by Aliivibrio_sp._A31_bc75__testmultiplegenomes.RAST.CDS.1381 or Aliivibrio_sp._A31_bc75__testmultiplegenomes.RAST.CDS.3734.
- Phosphate + Thymidine ⇌ Thymine + deoxyribose-1-phosphate in the cytosol_0. thymidine phosphate deoxy alpha D ribosyltransferase (EC 2.4.2.2, 2.4.2.4), encoded by Aliivibrio_sp._A31_bc75__testmultiplegenomes.RAST.CDS.1383.
- GTP + Uridine → GDP + H+ + UMP in the cytosol_0. GTP:uridine 5'-phosphotransferase (EC 2.7.1.48), encoded by Aliivibrio_sp._A31_bc75__testmultiplegenomes.RAST.CDS.2709.
- ATP + Uridine → ADP + H+ + UMP in the cytosol_0. ATP:uridine 5'-phosphotransferase (EC 2.7.1.48), encoded by Aliivibrio_sp._A31_bc75__testmultiplegenomes.RAST.CDS.2709.
- dATP + Cytidine ⇌ CMP + H+ + dADP in the cytosol_0. dATP:cytidine 5'-phosphotransferase (EC 2.7.1.48), encoded by Aliivibrio_sp._A31_bc75__testmultiplegenomes.RAST.CDS.2709.
- ATP + CDP ⇌ ADP + CTP in the cytosol_0. ATP CDP phosphotransferase (EC 2.7.4.6), encoded by Aliivibrio_sp._A31_bc75__testmultiplegenomes.RAST.CDS.1265.
- CTP + trdrd → H2O + dCTP + trdox in the cytosol_0. 2 Deoxyuridine 5 triphosphate oxydized thioredoxin 2 oxidoreductase (EC 1.17.4.2), encoded by Aliivibrio_sp._A31_bc75__testmultiplegenomes.RAST.CDS.3061.
- H2O + CTP → PPi + CMP + 2 H+ in the cytosol_0. CTP diphosphohydrolase diphosphate forming (EC 3.6.1.-, 3.6.1.65, 3.6.1.8), encoded by Aliivibrio_sp._A31_bc75__testmultiplegenomes.RAST.CDS.2403.
- ATP + 2'-Deoxy-5-hydroxymethylcytidine-5'-diphosphate → ADP + 2'-Deoxy-5-hydroxymethylcytidine-5'-triphosphate in the cytosol_0. ATP 2 deoxy 5 hydroxymethylcytidine 5 diphosphate phosphotransferase (EC 2.7.4.6), encoded by Aliivibrio_sp._A31_bc75__testmultiplegenomes.RAST.CDS.1265.
- H2O + dCMP → Phosphate + Deoxycytidine in the cytosol_0. 2'-Deoxycytidine 5'-monophosphate phosphohydrolase (EC 3.1.3.-, 3.1.3.5), encoded by Aliivibrio_sp._A31_bc75__testmultiplegenomes.RAST.CDS.2410 or (Aliivibrio_sp._A31_bc75__testmultiplegenomes.RAST.CDS.1093 or Aliivibrio_sp._A31_bc75__testmultiplegenomes.RAST.CDS.265 or Aliivibrio_sp._A31_bc75__testmultiplegenomes.RAST.CDS.357 or Aliivibrio_sp._A31_bc75__testmultiplegenomes.RAST.CDS.3741) or (Aliivibrio_sp._A31_bc75__testmultiplegenomes.RAST.CDS.1829 or Aliivibrio_sp._A31_bc75__testmultiplegenomes.RAST.CDS.2410).
- H2O + H+ + Deoxycytidine → NH3 + Deoxyuridine in the cytosol_0. Deoxycytidine aminohydrolase (EC 3.5.4.14, 3.5.4.5), encoded by Aliivibrio_sp._A31_bc75__testmultiplegenomes.RAST.CDS.299.
- ATP + Deoxyuridine → ADP + H+ + dUMP in the cytosol_0. ATP:deoxyuridine 5'-phosphotransferase (EC 2.7.1.21), encoded by Aliivibrio_sp._A31_bc75__testmultiplegenomes.RAST.CDS.110 or Aliivibrio_sp._A31_bc75__testmultiplegenomes.RAST.CDS.109.
- H2O + dUMP → Phosphate + Deoxyuridine in the cytosol_0. 2 Deoxyuridine 5 monophosphate phosphohydrolase (EC 3.1.3.5), encoded by Aliivibrio_sp._A31_bc75__testmultiplegenomes.RAST.CDS.2410 or Aliivibrio_sp._A31_bc75__testmultiplegenomes.RAST.CDS.2410 or (Aliivibrio_sp._A31_bc75__testmultiplegenomes.RAST.CDS.265 or Aliivibrio_sp._A31_bc75__testmultiplegenomes.RAST.CDS.1093 or Aliivibrio_sp._A31_bc75__testmultiplegenomes.RAST.CDS.357 or Aliivibrio_sp._A31_bc75__testmultiplegenomes.RAST.CDS.3741) or (Aliivibrio_sp._A31_bc75__testmultiplegenomes.RAST.CDS.2410 or Aliivibrio_sp._A31_bc75__testmultiplegenomes.RAST.CDS.1829).
- 5-10-Methylenetetrahydrofolate + dUMP → dTMP + Dihydrofolate in the cytosol_0. 5,10-Methylenetetrahydrofolate:dUMP C-methyltransferase (EC 2.1.1.45), encoded by Aliivibrio_sp._A31_bc75__testmultiplegenomes.RAST.CDS.2354.
- H2O + dTMP → Phosphate + Thymidine in the cytosol_0. Thymidylate 5'-phosphohydrolase (EC 3.1.3.35, 3.1.3.5), encoded by (Aliivibrio_sp._A31_bc75__testmultiplegenomes.RAST.CDS.2410 or Aliivibrio_sp._A31_bc75__testmultiplegenomes.RAST.CDS.1829) or (Aliivibrio_sp._A31_bc75__testmultiplegenomes.RAST.CDS.357 or Aliivibrio_sp._A31_bc75__testmultiplegenomes.RAST.CDS.265 or Aliivibrio_sp._A31_bc75__testmultiplegenomes.RAST.CDS.1093 or Aliivibrio_sp._A31_bc75__testmultiplegenomes.RAST.CDS.3741) or Aliivibrio_sp._A31_bc75__testmultiplegenomes.RAST.CDS.2410.
- ATP + Thymidine → ADP + H+ + dTMP in the cytosol_0. ATP:thymidine 5'-phosphotransferase (EC 2.7.1.21), encoded by Aliivibrio_sp._A31_bc75__testmultiplegenomes.RAST.CDS.110 or Aliivibrio_sp._A31_bc75__testmultiplegenomes.RAST.CDS.109.
- H2O + UDP-glucose → 2 H+ + Glucose-1-phosphate + UMP in the cytosol_0. UDP glucose glucophosphohydrolase (EC 3.6.1.45, 3.6.1.8, 3.6.1.9), encoded by Aliivibrio_sp._A31_bc75__testmultiplegenomes.RAST.CDS.1093 or Aliivibrio_sp._A31_bc75__testmultiplegenomes.RAST.CDS.357.
- H2O + H+ + dCMP → NH3 + dUMP in the cytosol_0. dCMP aminohydrolase (EC 3.5.4.12), encoded by Aliivibrio_sp._A31_bc75__testmultiplegenomes.RAST.CDS.3960.
- PRPP + Orotate → PPi + H+ + Orotidylic acid in the cytosol_0. Orotidine 5 phosphate diphosphate phospho alpha D ribosyl transferase (EC 2.4.2.10), encoded by Aliivibrio_sp._A31_bc75__testmultiplegenomes.RAST.CDS.1778.
- H+ + Orotidylic acid → CO2 + UMP in the cytosol_0. orotidine 5 phosphate carboxy lyase UMP forming (EC 4.1.1.23), encoded by Aliivibrio_sp._A31_bc75__testmultiplegenomes.RAST.CDS.2706.
- H2O + S-Dihydroorotate ⇌ H+ + N-Carbamoyl-L-aspartate in the cytosol_0. (S)-Dihydroorotate amidohydrolase (EC 3.5.2.3), encoded by Aliivibrio_sp._A31_bc75__testmultiplegenomes.RAST.CDS.3724.
- H2O + 2',3'-Cyclic CMP → H+ + 3'-CMP in the cytosol_0. 2',3'-Cyclic CMP 3'-nucleotidohydrolase (EC 3.1.4.16), encoded by Aliivibrio_sp._A31_bc75__testmultiplegenomes.RAST.CDS.265 or Aliivibrio_sp._A31_bc75__testmultiplegenomes.RAST.CDS.1550.
- H2O + CMP → Phosphate + Cytidine in the cytosol_0. Cytidine-5'-monophosphate phosphohydrolase (EC 3.1.3.5, 3.1.3.91), encoded by (Aliivibrio_sp._A31_bc75__testmultiplegenomes.RAST.CDS.1829 or Aliivibrio_sp._A31_bc75__testmultiplegenomes.RAST.CDS.2410) or (Aliivibrio_sp._A31_bc75__testmultiplegenomes.RAST.CDS.265 or Aliivibrio_sp._A31_bc75__testmultiplegenomes.RAST.CDS.1093 or Aliivibrio_sp._A31_bc75__testmultiplegenomes.RAST.CDS.357 or Aliivibrio_sp._A31_bc75__testmultiplegenomes.RAST.CDS.3741) or Aliivibrio_sp._A31_bc75__testmultiplegenomes.RAST.CDS.2410.
- GTP + Cytidine → GDP + CMP + H+ in the cytosol_0. GTP:cytidine 5'-phosphotransferase (EC 2.7.1.-, 2.7.1.48), encoded by Aliivibrio_sp._A31_bc75__testmultiplegenomes.RAST.CDS.2709.
- ATP + Cytidine → ADP + CMP + H+ in the cytosol_0. ATP:cytidine 5'-phosphotransferase (EC 2.7.1.-, 2.7.1.213, 2.7.1.48), encoded by Aliivibrio_sp._A31_bc75__testmultiplegenomes.RAST.CDS.2709.
- UTP + Cytidine → UDP + CMP + H+ in the cytosol_0. UTP:cytidine 5'-phosphotransferase (EC 2.7.1.48), encoded by Aliivibrio_sp._A31_bc75__testmultiplegenomes.RAST.CDS.2709.
- H2O + H+ + Cytidine → NH3 + Uridine in the cytosol_0. Cytidine aminohydrolase (EC 3.5.4.5), encoded by Aliivibrio_sp._A31_bc75__testmultiplegenomes.RAST.CDS.299.
- H2O + 2',3'-Cyclic UMP → H+ + 3'-UMP in the cytosol_0. 2',3'-Cyclic UMP 3'-nucleotidohydrolase (EC 3.1.4.16), encoded by Aliivibrio_sp._A31_bc75__testmultiplegenomes.RAST.CDS.265 or Aliivibrio_sp._A31_bc75__testmultiplegenomes.RAST.CDS.1550.
- H2O + H+ + 5-Methylcytosine → NH3 + Thymine in the cytosol_0. 5-Methylcytosine aminohydrolase (EC 3.5.4.1), encoded by Aliivibrio_sp._A31_bc75__testmultiplegenomes.RAST.CDS.1355.
- H2O + 2 ATP + L-Glutamine + H2CO3 → 2 ADP + Phosphate + L-Glutamate + 2 H+ + Carbamoylphosphate in the cytosol_0. hydrogen carbonate L glutamine amido ligase ADP forming carbamate phosphorylating (EC 6.3.5.5), encoded by Aliivibrio_sp._A31_bc75__testmultiplegenomes.RAST.CDS.1415 and Aliivibrio_sp._A31_bc75__testmultiplegenomes.RAST.CDS.1416.
- L-Aspartate + Carbamoylphosphate → Phosphate + H+ + N-Carbamoyl-L-aspartate in the cytosol_0. Carbamoyl-phosphate:L-aspartate carbamoyltransferase (EC 2.1.3.2), encoded by Aliivibrio_sp._A31_bc75__testmultiplegenomes.RAST.CDS.2298 or Aliivibrio_sp._A31_bc75__testmultiplegenomes.RAST.CDS.2297.
- H2O + CMP ⇌ ribose-5-phosphate + Cytosine in the cytosol_0. Cytidine 5 monophosphate phosphoribohydrolase (EC 3.2.2.10), encoded by Aliivibrio_sp._A31_bc75__testmultiplegenomes.RAST.CDS.1288.
- H2O + H+ + Cytosine → NH3 + Uracil in the cytosol_0. Cytosine aminohydrolase (EC 3.5.4.1), encoded by Aliivibrio_sp._A31_bc75__testmultiplegenomes.RAST.CDS.1355.
- UDP + trdrd → H2O + dUDP + trdox in the cytosol_0. 2 Deoxyuridine 5 diphosphate oxidized thioredoxin 2 oxidoreductase (EC 1.17.4.1), encoded by Aliivibrio_sp._A31_bc75__testmultiplegenomes.RAST.CDS.656 or Aliivibrio_sp._A31_bc75__testmultiplegenomes.RAST.CDS.655.
- NADP + trdrd → NADPH + H+ + trdox in the cytosol_0. NADPH oxidized thioredoxin oxidoreductase (EC 1.6.4.5, 1.8.1.9), encoded by Aliivibrio_sp._A31_bc75__testmultiplegenomes.RAST.CDS.962.
- ATP + UDP ⇌ ADP + UTP in the cytosol_0. ATP UDP phosphotransferase (EC 2.7.4.6), encoded by Aliivibrio_sp._A31_bc75__testmultiplegenomes.RAST.CDS.1265.
- H2O + UTP → PPi + 2 H+ + UMP in the cytosol_0. Uridine triphosphate pyrophosphohydrolase (EC 3.6.1.19, 3.6.1.8), encoded by Aliivibrio_sp._A31_bc75__testmultiplegenomes.RAST.CDS.2403.
- H2O + ATP + L-Glutamine + UTP → ADP + Phosphate + L-Glutamate + CTP + 2 H+ in the cytosol_0. UTP L glutamine amido ligase ADP forming (EC 6.3.4.2), encoded by Aliivibrio_sp._A31_bc75__testmultiplegenomes.RAST.CDS.2404.
- UTP + trdrd → H2O + dUTP + trdox in the cytosol_0. 2 Deoxyuridine 5 triphosphate oxydized thioredoxin 2 oxidoreductase (EC 1.17.4.2), encoded by Aliivibrio_sp._A31_bc75__testmultiplegenomes.RAST.CDS.3061.
- ATP + NH3 + UTP → ADP + Phosphate + CTP + 2 H+ in the cytosol_0. UTP:ammonia ligase(ADP-forming) (EC 6.3.4.2), encoded by Aliivibrio_sp._A31_bc75__testmultiplegenomes.RAST.CDS.2404.

Subsystem: Pyrimidine metabolism